Glycolysis / Gluconeogenesis - Segatella baroniae
KEGG pathway sbao00010
Organism: Segatella baroniae (Prokaryotes > Bacteria > Bacteroidota > Segatella)
The steps and any description are KEGG's general ones. This genome's genes are matched to them by orthology.
Only part of this genome's gene assignments is listed here.
Class: Metabolism > Carbohydrate metabolism

Glycolysis is the process of converting glucose into pyruvate and generating small amounts of ATP (energy) and NADH (reducing power). It is a central pathway that produces important precursor metabolites: six-carbon compounds of glucose-6P and fructose-6P and three-carbon compounds of glycerone-P, glyceraldehyde-3P, glycerate-3P, phosphoenolpyruvate, and pyruvate. Acetyl-CoA, another important precursor metabolite, is produced by oxidative decarboxylation of pyruvate. When the enzyme genes of this pathway are examined in completely sequenced genomes, the reaction steps of three-carbon compounds from glycerone-P to pyruvate form a conserved core module, which is found in almost all organisms and which sometimes contains operon structures in bacterial genomes. Gluconeogenesis is a synthesis pathway of glucose from noncarbohydrate precursors. It is essentially a reversal of glycolysis with minor variations of alternative paths.

Glycolysis (Embden-Meyerhof pathway), glucose => pyruvate (module M00001, partly present)
(1) alpha-D-Glucose => alpha-D-Glucose 6-phosphate. Reaction R01786 or R02189 or R09085.
(2) alpha-D-Glucose 6-phosphate <=> D-Fructose 6-phosphate (R13199, EC 5.3.1.9). Catalysed by glucose-6-phosphate isomerase: L6469_06050.
(3) D-Fructose 6-phosphate => D-Fructose 1,6-bisphosphate. ATP + D-Fructose 6-phosphate <=> ADP + D-Fructose 1,6-bisphosphate (R00756, EC 2.7.1.11). Catalysed by 6-phosphofructokinase 1: pfkA (L6469_01475).
(4) D-Fructose 1,6-bisphosphate <=> Glycerone phosphate + D-Glyceraldehyde 3-phosphate (R01068, EC 4.1.2.13). Catalysed by fructose-bisphosphate aldolase, class II: L6469_07855.
(5) Glycerone phosphate <=> D-Glyceraldehyde 3-phosphate. Reaction R01015.
(6) D-Glyceraldehyde 3-phosphate <=> 3-Phospho-D-glyceroyl phosphate. D-Glyceraldehyde 3-phosphate + Orthophosphate + NAD+ <=> 3-Phospho-D-glyceroyl phosphate + NADH + H+ (R01061, EC 1.2.1.12). Catalysed by glyceraldehyde 3-phosphate dehydrogenase (phosphorylating): gap (L6469_00495).
(7) 3-Phospho-D-glyceroyl phosphate <=> 3-Phospho-D-glycerate. Reaction R01512.
(8) 3-Phospho-D-glycerate <=> 2-Phospho-D-glycerate. 2-Phospho-D-glycerate <=> 3-Phospho-D-glycerate (R01518, EC 5.4.2.12). Catalysed by 2,3-bisphosphoglycerate-independent phosphoglycerate mutase: gpmI (L6469_08575); 2,3-bisphosphoglycerate-independent phosphoglycerate mutase: L6469_04925.
(9) 2-Phospho-D-glycerate <=> Phosphoenolpyruvate. 2-Phospho-D-glycerate <=> Phosphoenolpyruvate + H2O (R00658, EC 4.2.1.11). Catalysed by enolase 1/2/3: eno (L6469_11605).
(10) Phosphoenolpyruvate => Pyruvate. ATP + Pyruvate <=> ADP + Phosphoenolpyruvate (R00200, EC 2.7.1.40). Catalysed by pyruvate kinase: pyk (L6469_05030).

Gluconeogenesis, oxaloacetate => fructose-6P (module M00003, partly present)
(1) Oxaloacetate => Phosphoenolpyruvate. ATP + Oxaloacetate <=> ADP + Phosphoenolpyruvate + CO2 (R00341, EC 4.1.1.49). Catalysed by phosphoenolpyruvate carboxykinase (ATP): pckA (L6469_09260).
(2) Phosphoenolpyruvate <=> 2-Phospho-D-glycerate. Reaction R00658 (eno), as in step 9 of module M00001.
(3) 2-Phospho-D-glycerate <=> 3-Phospho-D-glycerate. Reaction R01518 (gpmI, L6469_04925), as in step 8 of module M00001.
(4) 3-Phospho-D-glycerate <=> 3-Phospho-D-glyceroyl phosphate. Reaction R01512.
(5) 3-Phospho-D-glyceroyl phosphate <=> D-Glyceraldehyde 3-phosphate. Reaction R01061 (gap), as in step 6 of module M00001.
(6) D-Glyceraldehyde 3-phosphate <=> Glycerone phosphate. Reaction R01015.
(7) Glycerone phosphate + D-Glyceraldehyde 3-phosphate <=> D-Fructose 1,6-bisphosphate. Reaction R01068 (L6469_07855), as in step 4 of module M00001.
(8) D-Fructose 1,6-bisphosphate => D-Fructose 6-phosphate. D-Fructose 1,6-bisphosphate + H2O <=> D-Fructose 6-phosphate + Orthophosphate (R00762, EC 3.1.3.11). Catalysed by fructose-1,6-bisphosphatase III: L6469_01530.

Further reactions
Pyruvate <=> Acetyl-CoA. 2 Reduced ferredoxin + Acetyl-CoA + CO2 + 2 H+ <=> 2 Oxidized ferredoxin + Pyruvate + CoA (R01196, EC 1.2.7.1, 1.2.7.11). Catalysed by 2-oxoglutarate/2-oxoacid ferredoxin oxidoreductase subunit alpha: L6469_13735; 2-oxoglutarate/2-oxoacid ferredoxin oxidoreductase subunit beta: L6469_13740; pyruvate-ferredoxin/flavodoxin oxidoreductase: nifJ (L6469_02090).
alpha-D-Glucose 6-phosphate <=> beta-D-Glucose 6-phosphate (R02739, EC 5.3.1.9). Catalysed by glucose-6-phosphate isomerase: L6469_06050.
alpha-D-Glucose 6-phosphate <=> beta-D-Fructose 6-phosphate (R02740, EC 5.3.1.9). Catalysed by glucose-6-phosphate isomerase: L6469_06050.
Pyruvate <=> Phosphoenolpyruvate. ATP + Pyruvate + Orthophosphate <=> AMP + Phosphoenolpyruvate + Diphosphate (R00206, EC 2.7.9.1). Catalysed by pyruvate, orthophosphate dikinase: ppdK (L6469_01030).
Acetate => Acetyl-CoA. ATP + Acetate + CoA <=> AMP + Diphosphate + Acetyl-CoA (R00235, EC 6.2.1.1). Catalysed by acetyl-CoA synthetase: L6469_08275.

Modules complete in this genome
Pyruvate oxidation, pyruvate => acetyl-CoA (M00307)
